Organism: Prevotella pallens ATCC 700821
Category: Metabolic
Propagated by homology from PW001893

Summary:
PreQ0 or 7-cyano-7-carbaguanine is biosynthesized by degrading GTP. GTP first interacts with water through a GTP cyclohydrolase resulting in the release of a formate, a hydrogen ion and a 7,8-dihydroneopterin 3'-triphosphate. The latter compound then interacts with water through a 6-carboxy-5,6,7,8-tetrahydropterin synthase resulting in a acetaldehyde, triphosphate, 2 hydrogen ion and 6-carboxy-5,6,7,8-tetrahydropterin. The latter compound then reacts spontaneously with a hydrogen ion resulting in the release of a ammonium molecule and a 7-carboxy-7-deazaguanine. This compound then interacts with ATP and ammonium through 7-cyano-7-deazaguanine synthase resulting in the release of water, phosphate, ADP, hydrogen ion and a 7-cyano-7-carbaguanine. The degradation of 7-cyano-7-deazaguanine can lead to produce a preQ1 or a queuine by reacting with 3 hydrogen ions and 2 NADPH through a 7-cyano-7-deazaguanine reductase. PreQ1 then interacts with a guanine 34 in tRNA through a tRNA-guanine transglycosylase resulting in a release of a guanine and a 7-aminomethyl-7-deazaguanosine 34 in tRNA. This nucleic acid then interacts with SAM through a S-adenosylmethionine tRNA ribosyltransferase-isomerase resulting in a release of a hydrogen ion, L-methionine, adenine and an epoxyqueuosine

Reactions among these elements:
1. 6-Carboxy-5,6,7,8-tetrahydropterin + Hydrogen Ion => 7-Deaza-7-carboxyguanine + Ammonium
2. 7-Deaza-7-carboxyguanine + Adenosine triphosphate + Ammonium => Water + Phosphate + Adenosine diphosphate + Hydrogen Ion + 7-Cyano-7-carbaguanine; enzyme: 7-cyano-7-deazaguanine synthase
3. 7-Aminomethyl-7-carbaguanine <=> 7-Aminomethyl-7-deazaguanosine

Proteins:
GTP cyclohydrolase 1; Uncharacterized protein; 7-cyano-7-deazaguanine synthase; NADPH-dependent 7-cyano-7-deazaguanine reductase; Queuine tRNA-ribosyltransferase

Genes in the diagram:
folE, HMPREF9144_2794, exsB, queF, tgt, tgt2

Compounds and other labels in the diagram:
6-Carboxy-5,6,7,8-tetrahydropterin; 7,8-dihydroneopterin 3'-triphosphate; 7-Aminomethyl-7-carbaguanine; 7-Aminomethyl-7-deazaguanosine; 7-aminomethyl-7-deazaguanosine34 in tRNA; 7-Cyano-7-carbaguanine; 7-Deaza-7-carboxyguanine; Acetaldehyde; Adenine; Adenosine diphosphate; Adenosine triphosphate; Ammonium; epoxyqueuosine; Formic acid; Guanine; Guanosine triphosphate; Hydrogen Ion; L-Methionine; NADP; NADPH; Phosphate; Queuine; S-Adenosylmethionine; Triphosphate; tRNA guanine; Water; Zinc (II) ion

Pathway: PreQ0 Metabolism (PW483269)